Chorismate biosynthesis in Oribacterium parvum ACB1

Class: Metabolic intermediate biosynthesis. Proteins placed by automatic annotation (unreviewed entries).

Sub-pathway: chorismate from D-erythrose 4-phosphate and phosphoenolpyruvate
Step 1 of 7: 3-deoxy-7-phosphoheptulonate synthase (EC 2.5.1.54). Genes: HMPREF9625_00096 (G9WK56), HMPREF9625_00097 (G9WK57)
  D-erythrose 4-phosphate + phosphoenolpyruvate + H2O = 7-phospho-2-dehydro-3-deoxy-D-arabino-heptonate + phosphate [RHEA:14717]
Step 2 of 7: 3-dehydroquinate synthase (EC 4.2.3.4). Genes: aroB (HMPREF9625_00414, G9WM31)
  7-phospho-2-dehydro-3-deoxy-D-arabino-heptonate = 3-dehydroquinate + phosphate [RHEA:21968]
Step 3 of 7: 3-dehydroquinate dehydratase (EC 4.2.1.10); shikimate kinase (EC 2.7.1.71). Genes: aroK (HMPREF9625_00129, G9WLC0)
  3-dehydroquinate = 3-dehydroshikimate + H2O [RHEA:21096]
  shikimate + ATP = 3-phosphoshikimate + ADP + H(+) [RHEA:13121]
Step 4 of 7: shikimate dehydrogenase (NADP(+)) (EC 1.1.1.25). Genes: aroE (HMPREF9625_01676, G9WQP3)
  shikimate + NADP(+) = 3-dehydroshikimate + NADPH + H(+) [RHEA:17737]
Step 5 of 7: shikimate kinase (EC 2.7.1.71). Genes: aroK (HMPREF9625_01048, G9WNW5)
  shikimate + ATP = 3-phosphoshikimate + ADP + H(+) [RHEA:13121]
Step 6 of 7: 3-phosphoshikimate 1-carboxyvinyltransferase (EC 2.5.1.19). Genes: aroA (HMPREF9625_00686, G9WMV3)
  3-phosphoshikimate + phosphoenolpyruvate = 5-O-(1-carboxyvinyl)-3-phosphoshikimate + phosphate [RHEA:21256]
Step 7 of 7: chorismate synthase (EC 4.2.3.5). Genes: aroC (HMPREF9625_01135, G9WP52)
  5-O-(1-carboxyvinyl)-3-phosphoshikimate = chorismate + phosphate [RHEA:21020]
